Photosynthesis > photophosphorylation > chlororespiration > NADH dehydrogenase-like (NDH) complex > lumen subcomplex L > component PnsL4
Zea mays, MapMan bin assignment (MapMan store resource 537)

Identifier: 1.1.8.1.4.4
Parent bin: Photosynthesis > photophosphorylation > chlororespiration > NADH dehydrogenase-like (NDH) complex > lumen subcomplex L

Genes assigned to this bin (1):
- LOC100217145 (uncharacterized LOC100217145)
